Pentose phosphate pathway in Dyadobacter flavalbus

Class: Carbohydrate degradation. Proteins placed by automatic annotation (unreviewed entries).

Sub-pathway: D-glyceraldehyde 3-phosphate and beta-D-fructose 6-phosphate from D-ribose 5-phosphate and D-xylulose 5-phosphate (non-oxidative stage)
Step 2 of 3: transaldolase (EC 2.2.1.2). Genes: tal (FEM33_23140, A0A5M8QDY6), fsa (FEM33_03655, A0A5M8R2C6)
  D-sedoheptulose 7-phosphate + D-glyceraldehyde 3-phosphate = D-erythrose 4-phosphate + beta-D-fructose 6-phosphate [RHEA:17053]

Sub-pathway: D-ribulose 5-phosphate from D-glucose 6-phosphate (oxidative stage)
Step 1 of 3: glucose-6-phosphate dehydrogenase (NADP(+)) (EC 1.1.1.49); glucose-6-phosphate dehydrogenase [NAD(P)(+)] (EC 1.1.1.363). Genes: zwf (FEM33_18195, A0A5M8QQR3)
  D-glucose 6-phosphate + NADP(+) = 6-phospho-D-glucono-1,5-lactone + NADPH + H(+) [RHEA:15841]
Step 2 of 3: 6-phosphogluconolactonase (EC 3.1.1.31). Genes: pgl (FEM33_18190, A0A5M8QVD0)
  6-phospho-D-glucono-1,5-lactone + H2O = 6-phospho-D-gluconate + H(+) [RHEA:12556]
Step 3 of 3: phosphogluconate dehydrogenase (NADP(+)-dependent, decarboxylating) (EC 1.1.1.44). Genes: gndA (FEM33_18200, A0A5M8QTK4)
  6-phospho-D-gluconate + NADP(+) = D-ribulose 5-phosphate + CO2 + NADPH [RHEA:10116]
